Ether lipid metabolism - Diaphorobacter ruginosibacter
KEGG pathway drg00565
Organism: Diaphorobacter ruginosibacter (Prokaryotes > Bacteria > Betaproteobacteria > Diaphorobacter)
Genes are placed on KEGG's reference pathway by orthology. The organism may not use every step.
Only part of this genome's gene assignments is listed here.
Class: Metabolism > Lipid metabolism

[Reactions]
* O-1-Alk-1-enyl-2-acyl-sn-glycero-3-phosphoethanolamine => 1-(1-Alkenyl)-sn-glycero-3-phosphoethanolamine. O-1-Alk-1-enyl-2-acyl-sn-glycero-3-phosphoethanolamine + H2O <=> 1-(1-Alkenyl)-sn-glycero-3-phosphoethanolamine + Carboxylate (R07379, EC 3.1.1.4). Catalysed by phospholipase A1/A2: H9K76_22570.
* 1-Radyl-2-acyl-sn-glycero-3-phosphocholine => 1-Organyl-2-lyso-sn-glycero-3-phosphocholine. 1-Radyl-2-acyl-sn-glycero-3-phosphocholine + H2O <=> 1-Organyl-2-lyso-sn-glycero-3-phosphocholine + Carboxylate (R07387, EC 3.1.1.4). Catalysed by phospholipase A1/A2: H9K76_22570.
